D-alanine biosynthesis in Halobacteroides halobius DSM 5150

Class: Amino-acid biosynthesis. Proteins placed by automatic annotation (unreviewed entries).

Sub-pathway: D-alanine from L-alanine
Step 1 of 1: alanine racemase (EC 5.1.1.1). Genes: Halha_2613 (L0KBV0)
  L-alanine = D-alanine [RHEA:20249]
